A KEGG organism pathway
Organism: Tenacibaculum maritimum (Prokaryotes > Bacteria > Bacteroidota > Tenacibaculum)
Projected from a reference pathway through KEGG orthologs, so not all of it need apply to this organism.

Reactions:
Succinate + Quinone => Fumarate + Hydroquinone. Quinone + Succinate <=> Hydroquinone + Fumarate (R02164, EC 1.3.5.1). Catalysed by succinate dehydrogenase flavoprotein subunit: sdhA (MARIT_3013); succinate dehydrogenase iron-sulfur subunit: sdhB (MARIT_3012); succinate dehydrogenase cytochrome b subunit: sdhC (MARIT_3014).

Other genes on the map:
ndh (MARIT_1081): FAD-dependent NADH dehydrogenase [K03885; EC 1.6.5.9]
ctaB (MARIT_0318): Protoheme IX farnesyltransferase [K02257; EC 2.5.1.141]
MARIT_0321: conserved membrane protein of unknown function [K02277; EC 7.1.1.9]
coxO (MARIT_0319): Cytochrome c oxidase subunit III [K02276; EC 7.1.1.9]
coxP (MARIT_0320): Cytochrome c oxidase subunit III [K02276; EC 7.1.1.9]
coxN (MARIT_2875): Alternative cytochrome c oxidase subunit 1 [K02274; EC 7.1.1.9]
ctaC (MARIT_2876): Cytochrome c oxidase subunit 2 [K02275; EC 7.1.1.9]
ctaA (MARIT_0119): Cytochrome oxidase assembly protein [K02259; EC 1.17.99.9]
ccoNO (MARIT_0565): Cytochrome c oxidase, cbb3-type, subunit I and II [K15862; EC 7.1.1.9]
ccoQ (MARIT_0564): Cytochrome c oxidase, cbb3-type, subunit IV [K00407]
ccoP (MARIT_0563): Cytochrome c oxidase, cbb3-type, subunit III [K00406]
atpA (MARIT_0231): ATP synthase subunit alpha [K02111; EC 7.1.2.2, 7.2.2.1]
atpD (MARIT_2994): membrane-bound ATP synthase, F1 sector, beta-subunit [K02112; EC 7.1.2.2, 7.2.2.1]
atpG (MARIT_0230): ATP synthase gamma chain [K02115]
atpH (MARIT_0232): ATP synthase subunit delta [K02113]
MARIT_2993: H+-transporting two-sector ATPase, epsilon subunit [K02114]
atpB (MARIT_0235): ATP synthase subunit a [K02108]
atpF (MARIT_0233): ATP synthase subunit b [K02109]
atpE (MARIT_0234): ATP synthase subunit c [K02110]
ppa (MARIT_2859): Inorganic pyrophosphatase [K01507; EC 3.6.1.1]
MARIT_1198: Polyphosphate kinase 2 [K22468; EC 2.7.4.34]
MARIT_1199: Polyphosphate kinase 2 [K22468; EC 2.7.4.34]

This pathway is Oxidative phosphorylation - Tenacibaculum maritimum.
KEGG pathway tmar00190
Class: Metabolism > Energy metabolism

Modules complete in this genome:
Cytochrome c oxidase, cbb3-type (M00156)
Cytochrome c oxidase, prokaryotes (M00155)
F-type ATPase, prokaryotes and chloroplasts (M00157)
